Menaquinone biosynthesis in Fructilactobacillus sanfranciscensis TMW 1.1304

Class: Quinol/quinone metabolism. Proteins placed by automatic annotation (unreviewed entries).

Member: o-succinylbenzoate--CoA ligase (EC 6.2.1.26). Genes: menE (LSA_12940, G2KUR1)
  2-succinylbenzoate + ATP + CoA = 2-succinylbenzoyl-CoA + AMP + diphosphate [RHEA:17009]
Member: 1,4-dihydroxy-2-naphthoyl-CoA synthase (EC 4.1.3.36). Genes: menB (LSA_12930, G2KUR0)
  2-succinylbenzoyl-CoA + H(+) = 1,4-dihydroxy-2-naphthoyl-CoA + H2O [RHEA:26562]
